# 7 > 1 > 3

Organism: Solanum tuberosum
Source: MapMan bin assignment (Mercator4 v7, UniTato)

7 > 1 > 3 > 1 (1):
- Soltu.DM.01G005940

Identifier: 7.1.3
Parent bin: Coenzyme metabolism > molybdenum cofactor biosynthesis
Child terms with annotated genes: 7 > 1 > 3 > 1 (1)
